KBase model GCF_001314225.1: Phenylalanine, tyrosine and tryptophan biosynthesis
Organism: Microbacterium sp. No. 7
19 reactions and 16 genes.
The model file names no subsystems; reactions are grouped by the subsystem or pathway that their identifiers have in BiGG, VMH, KEGG or MetaCyc, so a group may be only a fragment of its pathway.

- NADP + Pretyrosine -> NADPH + CO2 + L-Tyrosine in the cytosol. L-arogenate:NADP+ oxidoreductase (EC 1.3.1.78, 1.3.1.79), encoded by AOA12_RS13840.
- ATP + Shikimate <-> ADP + H+ + 3-phosphoshikimate in the cytosol. ATP:shikimate 3-phosphotransferase (EC 2.7.1.71), encoded by AOA12_RS09540.
- Phosphoenolpyruvate + 3-phosphoshikimate <-> Phosphate + 5-O--1-Carboxyvinyl-3-phosphoshikimate in the cytosol. Phosphoenolpyruvate:3-phosphoshikimate 5-O-(1-carboxyvinyl)-transferase (EC 2.5.1.19), encoded by AOA12_RS15425.
- 5-O--1-Carboxyvinyl-3-phosphoshikimate -> Phosphate + Chorismate in the cytosol. 5-O-(1-Carboxyvinyl)-3-phosphoshikimate phosphate-lyase (chorismate-forming) (EC 4.2.3.5), encoded by AOA12_RS09535.
- L-Glutamine + Chorismate -> Pyruvate + L-Glutamate + H+ + Anthranilate in the cytosol. Chorismate pyruvate-lyase (amino-accepting) (EC 4.1.3.27), encoded by AOA12_RS00485.
- Anthranilate + PRPP -> PPi + H+ + N-5-phosphoribosyl-anthranilate in the cytosol. N-(5-Phospho-D-ribosyl)anthranilate:pyrophosphate phosphoribosyl-transferase (EC 2.4.2.18), encoded by AOA12_RS12850.
- N-5-phosphoribosyl-anthranilate -> 1-(2-carboxyphenylamino)-1-deoxyribulose 5-phosphate in the cytosol. N-(5-Phospho-beta-D-ribosyl)anthranilate ketol-isomerase (EC 5.3.1.24), no gene assigned.
- H+ + 1-(2-carboxyphenylamino)-1-deoxyribulose 5-phosphate -> H2O + CO2 + Indoleglycerol phosphate in the cytosol. 1-(2-Carboxyphenylamino)-1-deoxy-D-ribulose-5-phosphate carboxy-lyase(cyclizing) (EC 4.1.1.48), encoded by AOA12_RS09710.
- Indoleglycerol phosphate <-> Glyceraldehyde3-phosphate + indol in the cytosol. (1S,2R)-1-C-(indol-3-yl)glycerol 3-phosphate D-glyceraldehyde-3-phosphate-lyase (EC 4.1.2.8, 4.2.1.20), encoded by AOA12_RS09715 and AOA12_RS09720.
- L-Serine + indol -> H2O + L-Tryptophan in the cytosol. L-serine hydro-lyase (adding indole; L-tryptophan-forming) (EC 4.2.1.122, 4.2.1.20), encoded by AOA12_RS09715 and AOA12_RS09720.
- NH3 + Chorismate -> H2O + Pyruvate + H+ + Anthranilate in the cytosol. chorismate pyruvate-lyase (amino-accepting; anthranilate-forming) (EC 4.1.3.27), encoded by AOA12_RS00485.
- Chorismate -> Prephenate in the cytosol. Chorismate pyruvatemutase (EC 5.4.99.5), no gene assigned.
- H+ + Prephenate -> H2O + CO2 + Phenylpyruvate in the cytosol. prephenate hydro-lyase (decarboxylating; phenylpyruvate-forming) (EC 4.2.1.51, 4.2.1.91), encoded by AOA12_RS02950.
- Oxaloacetate + Pretyrosine <-> L-Aspartate + Prephenate in the cytosol. L-arogenate:2-oxoglutarate aminotransferase (EC 2.6.1.57, 2.6.1.78), encoded by AOA12_RS01820.
- NADP + Shikimate <-> NADPH + H+ + 3-Dehydroshikimate in the cytosol. Shikimate:NADP+ 3-oxidoreductase (EC 1.1.1.25, 1.1.1.282), encoded by AOA12_RS09530.
- H2O + Phosphoenolpyruvate + D-Erythrose4-phosphate -> Phosphate + DAHP in the cytosol. Phosphoenolpyruvate:D-erythrose-4-phosphate C-(1-carboxyvinyl)transferase (phosphate hydrolysing, 2-carboxy-2-oxoethyl-forming) (EC 2.5.1.54, 4.1.2.15), encoded by AOA12_RS13085.
- DAHP -> Phosphate + 5-Dehydroquinate in the cytosol. 2-Dehydro-3-deoxy-D-arabino-heptonate 7-phosphate phosphate-lyase (cyclyzing) (EC 4.2.3.4), encoded by AOA12_RS09545 or AOA12_RS03080.
- 5-Dehydroquinate -> H2O + 3-Dehydroshikimate in the cytosol. 3-Dehydroquinate hydro-lyase (EC 4.2.1.10), encoded by AOA12_RS09560.
- NAD + Pretyrosine -> NADH + CO2 + L-Tyrosine in the cytosol. L-arogenate:NAD+ oxidoreductase (EC 1.3.1.43, 1.3.1.79), encoded by AOA12_RS13840.